Oxidative phosphorylation in Brucella grignonensis

Class: Energy metabolism. Proteins placed by automatic annotation (unreviewed entries).

Member: cytochrome-c oxidase (EC 7.1.1.9). Genes: ccoN (CEV33_2318, A0A256F7N9), ctaD (CEV33_2438, A0A256F811)
  4 Fe(II)-[cytochrome c] + O2 + 8 H(+)(in) = 4 Fe(III)-[cytochrome c] + 2 H2O + 4 H(+)(out) [RHEA:11436]
Other members. Genes: ccoP (CEV33_2315, A0A256F7K9), CEV33_4861 (A0A256FT71)
